Fatty Acid Oxidation (Myristate) (SMP0374472, PW380397)

Organism: Bacteroides fluxus YIT 12057
Category: Metabolite Pathway / Metabolic
Propagated by homology from SMP0001037

Summary
Fatty acid oxidation is also known as beta-oxidation. Fatty acids are an important energy source because they are anhydrous and can be reduced. Fatty acids are good sources of energy as they yield more energy than carbohydrates. The fatty acid oxidation pathway degrades fatty acids into acetyl-CoA under anaerobic and aerobic conditions. Enzymes of this pathway can process short and long chain fatty acids. The first step in the pathway is the conversion of acyl-CoA to enoyl-CoA. The pathway continues in a cycle, each turn removing two carbon atoms from the input acyl-CoA to produce acetyl-CoA. Each turn also produces NADH.

Proteins
3-oxoacyl-[acyl-carrier-protein] synthase 2; Uncharacterized protein

Genes in the diagram
menB, HMPREF9446_01923, HMPREF9446_03125, HMPREF9446_00690

Compounds and other labels in the diagram
(2E)-Tetradecenoyl-CoA; 3-Hydroxytetradecanoyl-CoA; 3-Oxotetradecanoyl-CoA; Acetyl-CoA; Adenosine monophosphate; Adenosine triphosphate; an oxidized electron-transfer flavoprotein ; Coenzyme A; Fatty acid; Hydrogen Ion; Lauroyl-CoA; Myristic acid; NAD; NADH; Reduced electron-transfer flavoprotein; Tetradecanoyl-CoA ; Water

Reactions among these elements
1. Tetradecanoyl-CoA  + Hydrogen Ion + an oxidized electron-transfer flavoprotein  => Reduced electron-transfer flavoprotein + (2E)-Tetradecenoyl-CoA